Target: NISCH
Organism: Homo sapiens
Evidence: text mining, prediction, high-throughput screens or automatic expansion of pathway diagrams; not curated as such by hand
Identifier: Q9Y2I1
Protein name: Nischarin

Text-mined or predicted regulation:
1. NR1H4 (Bile acid receptor) induces transcription of NISCH [ExTRI; PMID 12519762, 16957179]
2. Transcription factors without a cited paper, each regulates transcription of NISCH: CEBPA, CTCF, ETS1, FOXA1, GATA2, PRDM14 [PAZAR, DoRothEA confidence D]; CEBPB [ENCODE-proximal]; ESR1 [JASPAR, PAZAR, DoRothEA confidence C]; TFAP2C [HOCOMOCO, PAZAR, DoRothEA confidence C]